# Various types of N-glycan biosynthesis - Coenobita brevimanus (land hermit crab)
KEGG pathway cbrm00513
Organism: Coenobita brevimanus (land hermit crab)
The steps and any description are KEGG's general ones. This genome's genes are matched to them by orthology.
Only part of this genome's gene assignments is listed here.
Class: Metabolism > Glycan biosynthesis and metabolism

## Reactions
  (Glc)3 (GlcNAc)2 (Man)9 (PP-Dol)1 + Protein asparagine => Dolichyl diphosphate + (Glc)3 (GlcNAc)2 (Man)9 (Asn)1. Protein asparagine + G00008 <=> Dolichyl diphosphate + G00009 (R05976, EC 2.4.99.18). Catalysed by dolichyl-diphosphooligosaccharide---protein glycosyltransferase: Stt3A (145402070), Stt3B (145411215); dolichyl-diphosphooligosaccharide---protein glycosyltransferase subunit 1 (ribophorin I): 145409375; dolichyl-diphosphooligosaccharide---protein glycosyltransferase subunit 2 (ribophorin II): OstDelta (145398188); dolichyl-diphosphooligosaccharide---protein glycosyltransferase subunit DDOST/WBP1: Ost48 (145409242); dolichyl-diphosphooligosaccharide---protein glycosyltransferase subunit MAGT1/TUSC3: Ostgamma (145394384); transmembrane protein 258: kud (145406293).
  (GlcNAc)4 (Man)3 (Xyl)1 (Asn)1 => (GlcNAc)4 (LFuc)1 (Man)3 (Xyl)1 (Asn)1. GDP-L-fucose + G00179 <=> GDP + G13056 (R09318, EC 2.4.1.214). Catalysed by glycoprotein 3-alpha-L-fucosyltransferase: FucTA (145402309).
  (GlcNAc)3 (LFuc)1 (Man)3 (Asn)1 => (GlcNAc)3 (LFuc)2 (Man)3. GDP-L-fucose + G10770 <=> GDP + G05477 (R11318, EC 2.4.1.214). Catalysed by glycoprotein 3-alpha-L-fucosyltransferase: FucTA.
  GDP-D-mannose + G00003 <=> GDP + G00004 (R05973, EC 2.4.1.132). Catalysed by alpha-1,3/alpha-1,6-mannosyltransferase: Alg2 (145393746).
  GDP-D-mannose + G00004 <=> GDP + G00005 (R06238, EC 2.4.1.257). Catalysed by alpha-1,3/alpha-1,6-mannosyltransferase: Alg2.
